L-lysine degradation via saccharopine pathway in Flavobacterium microcysteis

Class: Amino-acid degradation. Proteins placed by automatic annotation (unreviewed entries).

Sub-pathway: glutaryl-CoA from L-lysine
Step 6 of 6: dihydrolipoyllysine-residue succinyltransferase (EC 2.3.1.61). Genes: odhB (FJA49_10610, A0A501Q843)
  N(6)-[(R)-dihydrolipoyl]-L-lysyl-[protein] + succinyl-CoA = N(6)-[(R)-S(8)-succinyldihydrolipoyl]-L-lysyl-[protein] + CoA [RHEA:15213]
